Pathway: Purine metabolism - Mycolicibacter terrae
KEGG pathway mter00230
Organism: Mycolicibacter terrae (Prokaryotes > Bacteria > Actinomycetota > Mycolicibacter)
Derived from the reference map by orthology, which does not show that the pathway is active here.
Class: Metabolism > Nucleotide metabolism

De novo purine biosynthesis, PRPP + glutamine => IMP (module M00048, complete in this genome):
(1) 5-Phospho-alpha-D-ribose 1-diphosphate + L-Glutamine => 5-Phosphoribosylamine. 5-Phosphoribosylamine + Diphosphate + L-Glutamate <=> L-Glutamine + 5-Phospho-alpha-D-ribose 1-diphosphate + H2O (R01072, EC 2.4.2.14). Catalysed by amidophosphoribosyltransferase: purF (4434518_03539).
(2) 5-Phosphoribosylamine => 5'-Phosphoribosylglycinamide. ATP + 5-Phosphoribosylamine + Glycine <=> ADP + Orthophosphate + 5'-Phosphoribosylglycinamide (R04144, EC 6.3.4.13). Catalysed by phosphoribosylamine---glycine ligase: purD (4434518_03572).
(3) 5'-Phosphoribosylglycinamide => 5'-Phosphoribosyl-N-formylglycinamide. 10-Formyltetrahydrofolate + 5'-Phosphoribosylglycinamide <=> Tetrahydrofolate + 5'-Phosphoribosyl-N-formylglycinamide (R04325, EC 2.1.2.2). Catalysed by phosphoribosylglycinamide formyltransferase 1: purN (4434518_00868). Alternatively: Formate + ATP + 5'-Phosphoribosylglycinamide <=> ADP + Orthophosphate + 5'-Phosphoribosyl-N-formylglycinamide (R06974, EC 6.3.1.21). Catalysed by phosphoribosylglycinamide formyltransferase 2: purT (4434518_00358).
(4) 5'-Phosphoribosyl-N-formylglycinamide => 2-(Formamido)-N1-(5'-phosphoribosyl)acetamidine. ATP + 5'-Phosphoribosyl-N-formylglycinamide + L-Glutamine + H2O <=> ADP + Orthophosphate + 2-(Formamido)-N1-(5'-phosphoribosyl)acetamidine + L-Glutamate (R04463, EC 6.3.5.3). Catalysed by phosphoribosylformylglycinamidine synthase subunit PurS: yexA (4434518_03553); phosphoribosylformylglycinamidine synthase subunit PurQ / glutaminase: purQ (4434518_03552); phosphoribosylformylglycinamidine synthase subunit PurL: purL (4434518_03542).
(5) 2-(Formamido)-N1-(5'-phosphoribosyl)acetamidine => Aminoimidazole ribotide. ATP + 2-(Formamido)-N1-(5'-phosphoribosyl)acetamidine <=> ADP + Orthophosphate + Aminoimidazole ribotide (R04208, EC 6.3.3.1). Catalysed by phosphoribosylformylglycinamidine cyclo-ligase: purM (4434518_03522).
(6) Aminoimidazole ribotide => 5-Carboxyamino-1-(5-phospho-D-ribosyl)imidazole. ATP + Aminoimidazole ribotide + HCO3- <=> ADP + Orthophosphate + 5-Carboxyamino-1-(5-phospho-D-ribosyl)imidazole (R07404, EC 6.3.4.18). Catalysed by 5-(carboxyamino)imidazole ribonucleotide synthase: purK (4434518_03023).
(7) 5-Carboxyamino-1-(5-phospho-D-ribosyl)imidazole <=> 1-(5-Phospho-D-ribosyl)-5-amino-4-imidazolecarboxylate (R07405, EC 5.4.99.18). Catalysed by 5-(carboxyamino)imidazole ribonucleotide mutase: purE (4434518_03022).
(8) 1-(5-Phospho-D-ribosyl)-5-amino-4-imidazolecarboxylate <=> 1-(5'-Phosphoribosyl)-5-amino-4-(N-succinocarboxamide)-imidazole. ATP + 1-(5-Phospho-D-ribosyl)-5-amino-4-imidazolecarboxylate + L-Aspartate <=> ADP + Orthophosphate + 1-(5'-Phosphoribosyl)-5-amino-4-(N-succinocarboxamide)-imidazole (R04591, EC 6.3.2.6). Catalysed by phosphoribosylaminoimidazole-succinocarboxamide synthase: purC (4434518_03560).
(9) 1-(5'-Phosphoribosyl)-5-amino-4-(N-succinocarboxamide)-imidazole <=> 1-(5'-Phosphoribosyl)-5-amino-4-imidazolecarboxamide. 1-(5'-Phosphoribosyl)-5-amino-4-(N-succinocarboxamide)-imidazole <=> Fumarate + 1-(5'-Phosphoribosyl)-5-amino-4-imidazolecarboxamide (R04559, EC 4.3.2.2). Catalysed by adenylosuccinate lyase: purB (4434518_03563).
(10) 1-(5'-Phosphoribosyl)-5-amino-4-imidazolecarboxamide => 1-(5'-Phosphoribosyl)-5-formamido-4-imidazolecarboxamide. 10-Formyltetrahydrofolate + 1-(5'-Phosphoribosyl)-5-amino-4-imidazolecarboxamide <=> Tetrahydrofolate + 1-(5'-Phosphoribosyl)-5-formamido-4-imidazolecarboxamide (R04560, EC 2.1.2.3). Catalysed by phosphoribosylaminoimidazolecarboxamide formyltransferase / IMP cyclohydrolase: purH (4434518_00869).
(11) 1-(5'-Phosphoribosyl)-5-formamido-4-imidazolecarboxamide <=> IMP. IMP + H2O <=> 1-(5'-Phosphoribosyl)-5-formamido-4-imidazolecarboxamide (R01127, EC 3.5.4.10). Catalysed by phosphoribosylaminoimidazolecarboxamide formyltransferase / IMP cyclohydrolase: purH.

Guanine ribonucleotide biosynthesis, IMP => GDP,GTP (module M00050, complete in this genome):
(1) IMP => Xanthosine 5'-phosphate. IMP + NAD+ + H2O <=> Xanthosine 5'-phosphate + NADH + H+ (R01130, EC 1.1.1.205). Catalysed by IMP dehydrogenase: guaB3 (4434518_03209), guaB (4434518_03210).
(2) Xanthosine 5'-phosphate => GMP. ATP + Xanthosine 5'-phosphate + Ammonia <=> AMP + Diphosphate + GMP (R01230, EC 6.3.5.2). Catalysed by GMP synthase (glutamine-hydrolysing): guaA (4434518_03205). Alternatively: ATP + Xanthosine 5'-phosphate + L-Glutamine + H2O <=> AMP + Diphosphate + GMP + L-Glutamate (R01231, EC 6.3.5.2). Catalysed by GMP synthase (glutamine-hydrolysing): guaA.
(3) GMP <=> GDP. ATP + GMP <=> ADP + GDP (R00332, EC 2.7.4.8). Catalysed by guanylate kinase: gmk (4434518_02225).
(4) GDP <=> GTP. ATP + GDP <=> ADP + GTP (R00330, EC 2.7.4.6). Catalysed by nucleoside-diphosphate kinase: ndk (4434518_01359).

Adenine ribonucleotide biosynthesis, IMP => ADP,ATP (module M00049, complete in this genome):
(1) IMP => N6-(1,2-Dicarboxyethyl)-AMP. GTP + IMP + L-Aspartate <=> GDP + Orthophosphate + N6-(1,2-Dicarboxyethyl)-AMP (R01135, EC 6.3.4.4). Catalysed by adenylosuccinate synthase: purA (4434518_00354).
(2) N6-(1,2-Dicarboxyethyl)-AMP => AMP. N6-(1,2-Dicarboxyethyl)-AMP <=> Fumarate + AMP (R01083, EC 4.3.2.2). Catalysed by adenylosuccinate lyase: purB.
(3) AMP <=> ADP. ATP + AMP <=> 2 ADP (R00127, EC 2.7.4.3). Catalysed by adenylate kinase: adk (4434518_03293).
(4) ADP <=> ATP. ATP + NDP <=> ADP + Nucleoside triphosphate (R00331, EC 2.7.4.6). Catalysed by nucleoside-diphosphate kinase: ndk.

Deoxyribonucleotide biosynthesis, ADP/GDP/CDP/UDP => dATP/dGTP/dCTP/dUTP (module M00053, complete in this genome):
(1) ADP => dADP. dADP + Thioredoxin disulfide + H2O <=> Thioredoxin + ADP (R02017, EC 1.17.4.1). Catalysed by ribonucleoside-diphosphate reductase alpha chain: nrdE (4434518_02755); ribonucleoside-diphosphate reductase beta chain: 4434518_00201, nrdF (4434518_02742).
(2) dADP <=> dATP. ATP + dADP <=> ADP + dATP (R01137, EC 2.7.4.6). Catalysed by nucleoside-diphosphate kinase: ndk.
(3) New starting compound: GDP => dGDP. dGDP + Thioredoxin disulfide + H2O <=> GDP + Thioredoxin (R02019, EC 1.17.4.1). Catalysed by ribonucleoside-diphosphate reductase alpha chain: nrdE; ribonucleoside-diphosphate reductase beta chain: 4434518_00201, nrdF.
(4) dGDP <=> dGTP. ATP + dGDP <=> ADP + dGTP (R01857, EC 2.7.4.6). Catalysed by nucleoside-diphosphate kinase: ndk.
(5) New starting compound: CDP => dCDP. dCDP + Thioredoxin disulfide + H2O <=> Thioredoxin + CDP (R02024, EC 1.17.4.1). Catalysed by ribonucleoside-diphosphate reductase alpha chain: nrdE; ribonucleoside-diphosphate reductase beta chain: 4434518_00201, nrdF.
(6) dCDP => dCTP. ATP + dCDP <=> ADP + dCTP (R02326, EC 2.7.4.6). Catalysed by nucleoside-diphosphate kinase: ndk.
(7) New starting compound: UDP => dUDP. dUDP + Thioredoxin disulfide + H2O <=> Thioredoxin + UDP (R02018, EC 1.17.4.1). Catalysed by ribonucleoside-diphosphate reductase alpha chain: nrdE; ribonucleoside-diphosphate reductase beta chain: 4434518_00201, nrdF.
(8) dUDP => dUTP. ATP + dUDP <=> ADP + dUTP (R02331, EC 2.7.4.6). Catalysed by nucleoside-diphosphate kinase: ndk.

Further reactions:
Adenosine => Inosine. Adenosine + H2O <=> Inosine + Ammonia (R01560, EC 3.5.4.4). Catalysed by adenosine deaminase: add (4434518_03126); purine-nucleoside/S-methyl-5'-thioadenosine phosphorylase / adenosine deaminase: yfiH (4434518_01677).
Inosine <=> Hypoxanthine. Inosine + Orthophosphate <=> Hypoxanthine + alpha-D-Ribose 1-phosphate (R01863, EC 2.4.2.1). Catalysed by purine-nucleoside phosphorylase: deoD (4434518_03117); purine-nucleoside/S-methyl-5'-thioadenosine phosphorylase / adenosine deaminase: yfiH.
Guanosine <=> Guanine. Guanosine + Orthophosphate <=> Guanine + alpha-D-Ribose 1-phosphate (R02147, EC 2.4.2.1). Catalysed by purine-nucleoside phosphorylase: deoD; purine-nucleoside/S-methyl-5'-thioadenosine phosphorylase / adenosine deaminase: yfiH.
D-Ribose 5-phosphate => 5-Phospho-alpha-D-ribose 1-diphosphate. ATP + D-Ribose 5-phosphate <=> AMP + 5-Phospho-alpha-D-ribose 1-diphosphate (R01049, EC 2.7.6.1). Catalysed by ribose-phosphate pyrophosphokinase: prsA (4434518_00949).
1-(5'-Phosphoribosyl)-5-amino-4-imidazolecarboxamide <=> 5-Amino-4-imidazolecarboxyamide. 1-(5'-Phosphoribosyl)-5-amino-4-imidazolecarboxamide + Diphosphate <=> 5-Amino-4-imidazolecarboxyamide + 5-Phospho-alpha-D-ribose 1-diphosphate (R04378, EC 2.4.2.7). Catalysed by adenine phosphoribosyltransferase: apt (4434518_02303).
Hypoxanthine => IMP. IMP + Diphosphate <=> Hypoxanthine + 5-Phospho-alpha-D-ribose 1-diphosphate (R01132, EC 2.4.2.8). Catalysed by hypoxanthine phosphoribosyltransferase: hpt (4434518_03781).
Adenine <=> Deoxyadenosine. Deoxyadenosine + Orthophosphate <=> Adenine + 2-Deoxy-D-ribose 1-phosphate (R02557, EC 2.4.2.1). Catalysed by purine-nucleoside phosphorylase: deoD.
dAMP <=> dADP. ATP + dAMP <=> ADP + dADP (R01547, EC 2.7.4.3). Catalysed by adenylate kinase: adk.
Deoxyadenosine => Deoxyinosine. Deoxyadenosine + H2O <=> Deoxyinosine + Ammonia (R02556, EC 3.5.4.4). Catalysed by adenosine deaminase: add.
Deoxyinosine <=> Hypoxanthine. Deoxyinosine + Orthophosphate <=> Hypoxanthine + 2-Deoxy-D-ribose 1-phosphate (R02748, EC 2.4.2.1). Catalysed by purine-nucleoside phosphorylase: deoD.
AMP <=> Adenine. AMP + Diphosphate <=> Adenine + 5-Phospho-alpha-D-ribose 1-diphosphate (R00190, EC 2.4.2.7). Catalysed by adenine phosphoribosyltransferase: apt.
Inosine => Hypoxanthine. Inosine + H2O <=> Hypoxanthine + D-Ribose (R01770, EC 3.2.2.1). Catalysed by purine nucleosidase: iunH (4434518_03202).
Adenosine <=> AMP. ATP + Adenosine <=> ADP + AMP (R00185, EC 2.7.1.20). Catalysed by adenosine kinase: cbhK (4434518_01627).
Adenosine => Adenine. Adenosine + H2O <=> Adenine + D-Ribose (R01245, EC 3.2.2.1). Catalysed by purine nucleosidase: iunH.
Adenosine <=> Adenine. Adenosine + Orthophosphate <=> Adenine + alpha-D-Ribose 1-phosphate (R01561, EC 2.4.2.1). Catalysed by purine-nucleoside phosphorylase: deoD; purine-nucleoside/S-methyl-5'-thioadenosine phosphorylase / adenosine deaminase: yfiH.
Xanthine => Xanthosine 5'-phosphate. Xanthosine 5'-phosphate + Diphosphate <=> Xanthine + 5-Phospho-alpha-D-ribose 1-diphosphate (R02142, EC 2.4.2.8). Catalysed by hypoxanthine phosphoribosyltransferase: hpt.
Xanthosine => Xanthine. Xanthosine + H2O <=> Xanthine + D-Ribose (R02143, EC 3.2.2.1). Catalysed by purine nucleosidase: iunH.
Xanthosine <=> Xanthine. Xanthosine + Orthophosphate <=> Xanthine + alpha-D-Ribose 1-phosphate (R02297, EC 2.4.2.1). Catalysed by purine-nucleoside phosphorylase: deoD.
ADP => P1,P4-Bis(5'-adenosyl)tetraphosphate. ADP + ATP <=> Orthophosphate + P1,P4-Bis(5'-adenosyl)tetraphosphate (R00126, EC 2.7.7.53). Catalysed by ATP adenylyltransferase: 4434518_02325.
ATP => AMP. ATP + H2O <=> AMP + Diphosphate (R00087, EC 3.6.1.9). Catalysed by nucleoside triphosphate diphosphatase: mazG (4434518_00954).
ATP => 3',5'-Cyclic AMP. ATP <=> 3',5'-Cyclic AMP + Diphosphate (R00089, EC 4.6.1.1). Catalysed by adenylate cyclase: cyaB_1 (4434518_01034), cyaA_3 (4434518_01184), cya_1 (4434518_02045), cyaB_4 (4434518_03803), 4434518_04229.
GMP => IMP. IMP + Ammonia + NADP+ <=> GMP + NADPH + H+ (R01134, EC 1.7.1.7). Catalysed by GMP reductase: guaB1 (4434518_01885).
Guanosine => Guanine. Guanosine + H2O <=> Guanine + D-Ribose (R01677, EC 3.2.2.1). Catalysed by purine nucleosidase: iunH.
Guanine => GMP. GMP + Diphosphate <=> Guanine + 5-Phospho-alpha-D-ribose 1-diphosphate (R01229, EC 2.4.2.8). Catalysed by hypoxanthine phosphoribosyltransferase: hpt.
dGTP => dGMP. dGTP + H2O <=> dGMP + Diphosphate (R01855, EC 3.6.1.-). Catalysed by XTP/dITP diphosphohydrolase: 4434518_01267.
dGMP <=> dGDP. ATP + dGMP <=> ADP + dGDP (R02090, EC 2.7.4.8). Catalysed by guanylate kinase: gmk.
N6-Succino-2-amino-2'-deoxyadenylate => dZMP. N6-Succino-2-amino-2'-deoxyadenylate <=> dZMP + Fumarate (R12851, EC 4.3.2.2). Catalysed by adenylosuccinate lyase: purB.
dZMP => dZDP. dZMP + ATP <=> dZDP + ADP (R12852, EC 2.7.4.8). Catalysed by guanylate kinase: gmk.
dZDP => dZTP. dZDP + ATP <=> dZTP + ADP (R12853, EC 2.7.4.6). Catalysed by nucleoside-diphosphate kinase: ndk.
Deoxyguanosine <=> Guanine. Deoxyguanosine + Orthophosphate <=> Guanine + 2-Deoxy-D-ribose 1-phosphate (R01969, EC 2.4.2.1). Catalysed by purine-nucleoside phosphorylase: deoD.
dGTP => Deoxyguanosine. dGTP + H2O <=> Deoxyguanosine + Triphosphate (R01856, EC 3.1.5.1). Catalysed by dGTPase: dgt (4434518_01477).
GTP => GMP. GTP + H2O <=> GMP + Diphosphate (R00426, EC 3.6.1.9). Catalysed by nucleoside triphosphate diphosphatase: mazG.
GTP => Guanosine 3'-diphosphate 5'-triphosphate. ATP + GTP <=> AMP + Guanosine 3'-diphosphate 5'-triphosphate (R00429, EC 2.7.6.5). Catalysed by GTP diphosphokinase / guanosine-3',5'-bis(diphosphate) 3'-diphosphatase: relA (4434518_02302).
Guanosine 3'-diphosphate 5'-triphosphate <=> Guanosine 3',5'-bis(diphosphate). Guanosine 3'-diphosphate 5'-triphosphate + H2O <=> Guanosine 3',5'-bis(diphosphate) + Orthophosphate (R03409, EC 3.6.1.11, 3.6.1.40). Catalysed by exopolyphosphatase / guanosine-5'-triphosphate,3'-diphosphate pyrophosphatase: gppA_1 (4434518_00485), gppA_2 (4434518_00979).
Guanosine 3',5'-bis(diphosphate) <=> GDP. Guanosine 3',5'-bis(diphosphate) + H2O <=> GDP + Diphosphate (R00336, EC 3.1.7.2). Catalysed by GTP diphosphokinase / guanosine-3',5'-bis(diphosphate) 3'-diphosphatase: relA.
GTP => 3',5'-Cyclic GMP. GTP <=> 3',5'-Cyclic GMP + Diphosphate (R00434, EC 4.6.1.1). Catalysed by adenylate cyclase: cyaB_1, cyaA_3, cya_1, cyaB_4, 4434518_04229.
IDP <=> ITP. ATP + IDP <=> ADP + ITP (R00722, EC 2.7.4.6). Catalysed by nucleoside-diphosphate kinase: ndk.
ITP => IMP. ITP + H2O <=> IMP + Diphosphate (R00720, EC 3.6.1.66). Catalysed by XTP/dITP diphosphohydrolase: 4434518_01267; nucleoside triphosphate diphosphatase: mazG.
XTP => Xanthosine 5'-phosphate. XTP + H2O <=> Xanthosine 5'-phosphate + Diphosphate (R02720, EC 3.6.1.66). Catalysed by XTP/dITP diphosphohydrolase: 4434518_01267.
dIDP <=> dITP. ATP + dIDP <=> ADP + dITP (R03530, EC 2.7.4.6). Catalysed by nucleoside-diphosphate kinase: ndk.
dITP => 2'-Deoxyinosine 5'-phosphate. dITP + H2O <=> 2'-Deoxyinosine 5'-phosphate + Diphosphate (R03531, EC 3.6.1.66). Catalysed by XTP/dITP diphosphohydrolase: 4434518_01267.
Sulfate => Adenylyl sulfate. ATP + Sulfate <=> Diphosphate + Adenylyl sulfate (R00529, EC 2.7.7.4). Catalysed by bifunctional enzyme CysN/CysC: cysN (4434518_01201); sulfate adenylyltransferase subunit 2: cysD (4434518_01200).
Adenylyl sulfate => 3'-Phosphoadenylyl sulfate. ATP + Adenylyl sulfate <=> ADP + 3'-Phosphoadenylyl sulfate (R00509, EC 2.7.1.25). Catalysed by bifunctional enzyme CysN/CysC: cysN.
Adenylyl sulfate => P1,P4-Bis(5'-adenosyl)tetraphosphate. Adenylyl sulfate + ATP <=> Sulfate + P1,P4-Bis(5'-adenosyl)tetraphosphate (R01618, EC 2.7.7.53). Catalysed by ATP adenylyltransferase: 4434518_02325.

Modules complete in this genome:
De novo purine biosynthesis, PRPP + glutamine => IMP (M00048)
Adenine ribonucleotide biosynthesis, IMP => ADP,ATP (M00049)
Guanine ribonucleotide biosynthesis, IMP => GDP,GTP (M00050)
Deoxyribonucleotide biosynthesis, ADP/GDP/CDP/UDP => dATP/dGTP/dCTP/dUTP (M00053)
PRPP biosynthesis, ribose-5P => PRPP (M00005)
